RHOBTB GTPase Cycle

Organism: Sus scrofa
Source: Reactome R-SSC-9706574

Inferred computationally, by protein orthology, from the curated human pathway; names of forms and residue numbers follow that pathway's proteins.

Parent pathway: RHO GTPase cycle
Contains the pathways:
- RHOBTB2 GTPase cycle
- RHOBTB1 GTPase cycle

References, PMID: 27314390

Genes (sub-pathways included) (30): ACTN1, CCT2, CCT6A, CCT7, CDC37, COPS2, COPS4, CPSF7, DDX39B, GPS1, HNRNPC, HSP90AA1, HSP90AB1, MSI2, MYO6, PDE5A, PHIP, RBBP6, RBMX, RHOBTB1, RHOBTB2, RNF20, ROCK1, SRRM1, STK38, TMOD3, TRA2B, TWF1, TXNL1, VIM